MapMan bin: DNA damage response > photoreactivation > 6-4-type photolyase (UVR3)
Species: Olea europaea
Database: MapMan bin assignment (PLAZA 5.0)
Identifier: 14.9.1
Parent bin: DNA damage response > photoreactivation

Genes assigned to this bin (1):
- Oeu015234.1
